Chromatin organisation > post-translational histone modification > PRC1 bifunctional histone ubiquitination and methylation reader complex > associated factors > methylation reader (Alfin)
Marchantia polymorpha, MapMan bin assignment (PLAZA 5.0)

Identifier: 12.3.6.2.2
Parent bin: Chromatin organisation > post-translational histone modification > PRC1 bifunctional histone ubiquitination and methylation reader complex > associated factors

Genes assigned to this bin (6):
- Mapoly0021s0117
- Mapoly0029s0079
- Mapoly0065s0031
- Mapoly0065s0032
- Mapoly0069s0094
- Mapoly3198s0001
